Organism: Microcella putealis. Proteins placed by automatic annotation (unreviewed entries).

Other members. Genes: EV141_0876 (A0A4Q7LXX4)

Pathway: protein glycosylation (protein modification) in Microcella putealis.
